Dioxin degradation - Achromobacter insolitus
KEGG pathway ais00621
Organism: Achromobacter insolitus (Prokaryotes > Bacteria > Betaproteobacteria > Achromobacter)
Projected from a reference pathway through KEGG orthologs, so not all of it need apply to this organism.
Class: Metabolism > Xenobiotics biodegradation and metabolism

Reactions
- 2-Hydroxy-2,4-pentadienoate => 4-Hydroxy-2-oxopentanoate. 2-Hydroxy-2,4-pentadienoate + H2O <=> 4-Hydroxy-2-oxopentanoate (R02601, EC 4.2.1.80). Catalysed by 2-keto-4-pentenoate hydratase: BUW96_12470, BUW96_13400.
- 4-Hydroxy-2-oxopentanoate => Pyruvate + Acetaldehyde. Acetaldehyde + Pyruvate <=> 4-Hydroxy-2-oxopentanoate (R00750, EC 4.1.3.39). Catalysed by 4-hydroxy 2-oxovalerate aldolase: BUW96_12460.
- Acetaldehyde => Acetyl-CoA. Acetaldehyde + CoA + NAD+ <=> Acetyl-CoA + NADH + H+ (R00228, EC 1.2.1.10). Catalysed by acetaldehyde dehydrogenase: BUW96_12465.
- 2-Hydroxymuconate <=> gamma-Oxalocrotonate (R03966, EC 5.3.2.6). Catalysed by 4-oxalocrotonate tautomerase: BUW96_17395, BUW96_12980.
